A KEGG organism pathway
Organism: Caldilinea aerophila (Prokaryotes > Bacteria > Chloroflexota > Caldilinea)
Projected from a reference pathway through KEGG orthologs, so not all of it need apply to this organism.

## Reaction sequence 1
(1) Nitrate => Nitrite. Nitrite + Acceptor + H2O <=> Nitrate + Reduced acceptor (R00798, EC 1.7.99.-). Catalysed by nitrate reductase / nitrite oxidoreductase, beta subunit: narH (CLDAP_18130). Alternatively: Nitrate + Hydroquinone <=> Nitrite + Quinone + H2O (R09497, EC 1.7.5.1). Catalysed by nitrate reductase / nitrite oxidoreductase, beta subunit: narH.
(2) Nitrite => Ammonia. Ammonia + 2 H2O + 6 Ferricytochrome c <=> Nitrite + 6 Ferrocytochrome c + 6 H+ (R05712, EC 1.7.2.2). Catalysed by nitrite reductase (cytochrome c-552): nrfA (CLDAP_24970); cytochrome c nitrite reductase small subunit: nrfH (CLDAP_24960).

## Further reactions
Nitric oxide => Nitrous oxide. 2 Nitric oxide + 2 Ferrocytochrome c + 2 H+ <=> Nitrous oxide + 2 Ferricytochrome c + H2O (R00294, EC 1.7.2.5). Catalysed by nitric oxide reductase subunit C: ctaC (CLDAP_39960).
Nitrous oxide => Nitrogen. Nitrogen + 2 Ferricytochrome c + H2O <=> Nitrous oxide + 2 Ferrocytochrome c + 2 H+ (R02804, EC 1.7.2.4). Catalysed by nitrous-oxide reductase: CLDAP_07150.
Carbamoyl phosphate => Carbamate. ATP + Carbamate <=> ADP + Carbamoyl phosphate (R01395, EC 2.7.2.2). Catalysed by carbamate kinase: CLDAP_19300.
Ammonia => L-Glutamine. ATP + L-Glutamate + Ammonia <=> ADP + Orthophosphate + L-Glutamine (R00253, EC 6.3.1.2). Catalysed by glutamine synthetase: glnA (CLDAP_28040), glnA (CLDAP_19720), glnA (CLDAP_19730).
L-Glutamine => L-Glutamate. 2 L-Glutamate + 2 Oxidized ferredoxin <=> L-Glutamine + 2-Oxoglutarate + 2 Reduced ferredoxin + 2 H+ (R00021, EC 1.4.7.1). Catalysed by glutamate synthase (ferredoxin): gltB (CLDAP_26600).
L-Glutamate <=> Ammonia. L-Glutamate + NAD+ + H2O <=> 2-Oxoglutarate + Ammonia + NADH + H+ (R00243, EC 1.4.1.3). Catalysed by glutamate dehydrogenase (NAD(P)+): CLDAP_31860, CLDAP_01770.
L-Glutamate <=> Ammonia. L-Glutamate + NADP+ + H2O <=> 2-Oxoglutarate + Ammonia + NADPH + H+ (R00248, EC 1.4.1.3). Catalysed by glutamate dehydrogenase (NAD(P)+): CLDAP_31860, CLDAP_01770.
CO2 => HCO3-. HCO3- + H+ <=> CO2 + H2O (R10092, EC 4.2.1.1). Catalysed by carbonic anhydrase: CLDAP_03250.
Formamide => Ammonia + Formate. Formamide + H2O <=> Formate + Ammonia (R00524, EC 3.5.1.49). Catalysed by formamidase: CLDAP_31640.

This pathway is Nitrogen metabolism - Caldilinea aerophila.
KEGG pathway cap00910
Class: Metabolism > Energy metabolism
